Pathway: Polyketide sugar unit biosynthesis - Mycobacterium cookii
KEGG pathway mcoo00523
Organism: Mycobacterium cookii (Prokaryotes > Bacteria > Actinomycetota > Mycobacterium)
Genes are placed on KEGG's reference pathway by orthology. The organism may not use every step.
Class: Metabolism > Metabolism of terpenoids and polyketides

[dTDP-L-Rha biosynthesis, Glc-1P => dTDP-L-Rha (module M00793, complete in this genome)]
Step 1: D-Glucose 1-phosphate => dTDP-glucose. dTTP + D-Glucose 1-phosphate <=> Diphosphate + dTDP-glucose (R02328, EC 2.7.7.24). Catalysed by glucose-1-phosphate thymidylyltransferase: rmlA (MCOO_37100).
Step 2: dTDP-glucose => dTDP-4-oxo-6-deoxy-D-glucose. dTDP-glucose <=> dTDP-4-oxo-6-deoxy-D-glucose + H2O (R06513, EC 4.2.1.46). Catalysed by dTDP-glucose 4,6-dehydratase: MCOO_26610, rmlB1 (MCOO_42630).
Step 3: dTDP-4-oxo-6-deoxy-D-glucose <=> dTDP-4-dehydro-beta-L-rhamnose (R06514, EC 5.1.3.13). Catalysed by dTDP-4-dehydrorhamnose 3,5-epimerase: rfbC (MCOO_21550), rmlC (MCOO_42620).
Step 4: dTDP-4-dehydro-beta-L-rhamnose => dTDP-L-rhamnose. dTDP-L-rhamnose + NADP+ <=> dTDP-4-dehydro-beta-L-rhamnose + NADPH + H+ (R02777, EC 1.1.1.133). Catalysed by dTDP-4-dehydrorhamnose reductase: rmlD (MCOO_44590).

[Further reactions]
* dTDP-glucose => dTDP-D-glucuronate. dTDP-glucose + 2 NAD+ + H2O <=> dTDP-D-glucuronate + 2 NADH + 2 H+ (R11471, EC 1.1.1.-). Catalysed by dTDP-alpha-D-glucose dehydrogenase: MCOO_29710.
* dTDP-D-glucuronate => dTDP-4-oxo-alpha-D-xylose. dTDP-D-glucuronate + NAD+ <=> dTDP-4-oxo-alpha-D-xylose + CO2 + NADH + H+ (R11472, EC 1.1.1.-). Catalysed by dTDP-alpha-D-glucuronic acid decarboxylase: galE (MCOO_29720).
* dTDP-6-deoxy-beta-L-talose <=> dTDP-L-rhamnose (R10279, EC 5.1.3.25). Catalysed by dTDP-L-rhamnose 4-epimerase: galE3 (MCOO_14970), MCOO_29750.

[Compounds on the reference map, across all species]
D-Glucose 1-phosphate; dTDP-4-dehydro-beta-L-rhamnose; dTDP-glucose; dTDP-6-deoxy-beta-L-talose; dTDP-L-rhamnose; dTDP-4-amino-4,6-dideoxy-D-glucose; dTDP-D-glucuronate; dTDP-3,4-dioxo-2,6-dideoxy-D-glucose; dTDP-D-fucose; dTDP-4-dimethylamino-4,6-dideoxy-5-C-methyl-D-allose; dTDP-4-oxo-5-C-methyl-L-rhamnose; dTDP-4-amino-4,6-dideoxy-5-C-methyl-D-allose; dTDP-4-oxo-6-deoxy-D-glucose; dTDP-3-oxo-6-deoxy-D-glucose; dTDP-3-oxo-4,6-dideoxy-D-glucose; dTDP-3-amino-3,4,6-trideoxy-D-glucose; dTDP-D-desosamine; dTDP-6-deoxy-D-allose; dTDP-3-methyl-4-oxo-2,6-dideoxy-L-allose; dTDP-L-mycarose; Maltol; dTDP-L-megosamine; dTDP-L-olivose; dTDP-L-oleandrose; dTDP-4-oxo-2,6-dideoxy-D-glucose; dTDP-3-amino-3,6-dideoxy-D-glucose; dTDP-4-oxo-6-deoxy-D-allose; dTDP-4-oxo-2,6-dideoxy-L-mannose; dTDP-4-oxo-2,6-dideoxy-D-allose; dTDP-D-mycaminose; dTDP-3-amino-2,3,6-trideoxy-4-keto-D-glucose; dTDP-5-dimethyl-L-lyxose; dTDP-3-oxo-2,6-dideoxy-D-glucose; dTDP-2,6-dideoxy-D-kanosamine; dTDP-D-angolosamine; dTDP-4-oxo-2,3,6-trideoxy-D-glucose; dTDP-4-amino-2,3,4,6-tetradeoxy-D-glucose; dTDP-D-forosamine; dTDP-3-methyl-4-oxo-2,6-dideoxy-D-glucose; dTDP-3-amino-3,6-dideoxy-alpha-D-galactopyranose; dTDP-3-dimethylamino-3,6-dideoxy-alpha-D-galactopyranose; dTDP-3-dehydro-6-deoxy-alpha-D-galactopyranose; dTDP-3-acetamido-3,6-dideoxy-alpha-D-galactopyranose; dTDP-alpha-D-fucofuranose; dTDP-3-O-methyl-4-oxo-2,6-dideoxy-L-mannose; dTDP-3-N,N-dimethylamino-2,3,6-trideoxy-4-keto-D-glucose; dTDP-3-N,N-dimethylamino-4-oxo-2,3,6-trideoxy-L-allose; dTDP-4-hydroxyamino-4,6-dideoxy-alpha-D-glucose; dTDP-4-deoxy-4-thio-alpha-D-digitoxose; dTDP-3-O-methyl-beta-L-rhamnose; dTDP-4-oxo-alpha-D-xylose; dTDP-4-oxo-2-deoxy-alpha-D-pentos-2-ene; dTDP-4-oxo-2-deoxy-beta-L-xylose; dTDP-4-amino-2,4-dideoxy-beta-L-xylose; dTDP-4-methylamino-2,4-dideoxy-beta-L-xylose; dTDP-4-ethylamino-3-O-methyl-2,4-dideoxy-L-threo-pentopyranose; dTDP-3-methyl-4-oxo-alpha-D-ribopyranose; dTDP-madurosamine

[Modules complete in this genome]
* dTDP-L-Rha biosynthesis, Glc-1P => dTDP-L-Rha (M00793)

[Related pathways]
* Novobiocin biosynthesis; Amino sugar and nucleotide sugar metabolism; Streptomycin biosynthesis; Biosynthesis of enediyne antibiotics
